One subsystem of Gut microbiome atlas model msp_1390, a genome-scale metabolic model of unclassified Candidatus Gastranaerophilales (metagenomic species pangenome msp_1390): 8 reactions.
The model file names no subsystems; reactions are grouped by the subsystem or pathway that their identifiers have in BiGG, VMH, KEGG or MetaCyc, so a group may be only a fragment of its pathway.

1. sn-Glycerol-3-phosphate:NAD+ 2-oxidoreductase, EC 1.1.1.8, 1.1.1.94, 1.1.1.261
   NADH + H+ + Glycerone-phosphate => NAD + Glycerol-3-phosphate  (cytosol)

2. CTP:sn-glycerol-3-phosphate cytidylyltransferase, EC 2.7.7.39
   CTP + Glycerol-3-phosphate <=> PPi + CDPglycerol  (cytosol)

3. CDPglycerol phosphoglycerohydrolase, EC 3.6.1.16
   H2O + CDPglycerol => CMP + Glycerol-3-phosphate  (cytosol)

4. CDPdiacylglycerol:sn-glycerol-3-phosphate 3-phosphatidyltransferase, EC 2.7.8.5
   Glycerol-3-phosphate + CDP-diacylglycerol => CMP + Phosphatidylglycerophosphate  (cytosol)

5. Phosphatidylcholine phosphatidohydrolase, EC 3.1.4.4
   H2O + Lecithin => Choline + 1,2-diacyl-sn-glycerol 3-phosphate  (cytosol)

6. CTP:phosphatidate cytidyltransferase, EC 2.7.7.41
   CTP + 1,2-diacyl-sn-glycerol 3-phosphate <=> PPi + CDP-diacylglycerol  (cytosol)

7. rxn06081, EC 2.7.8.-
   CDP-diacylglycerol + Phosphatidylglycerol => CMP + Cardiolipin  (cytosol)

8. Phosphatidylethanolamine phosphatidohydrolase, EC 3.1.4.4
   H2O + H+ + Phosphatidylethanolamine => Aminoethanol + 1,2-diacyl-sn-glycerol 3-phosphate  (cytosol)

Subsystem: Glycerophospholipid metabolism